One subsystem of Gut microbiome atlas model msp_0566, a genome-scale metabolic model of unclassified Clostridiales 5 (metagenomic species pangenome msp_0566): 11 reactions.
The model file names no subsystems; reactions are grouped by the subsystem or pathway that their identifiers have in BiGG, VMH, KEGG or MetaCyc, so a group may be only a fragment of its pathway.

1. Hexosaminidase, EC 3.2.1.52
   H2O + Chitobiose => 2 N-Acetyl-D-glucosamine  (cytosol)

2. D-Glucosamine 1-phosphate 1,6-phosphomutase, EC 5.4.2.10, 5.4.2.2
   D-Glucosamine1-phosphate <=> D-Glucosamine phosphate  (cytosol)

3. Acetyl-CoA:D-glucosamine-1-phosphate N-acetyltransferase, EC 2.3.1.157, 2.3.1.4
   Acetyl-CoA + D-Glucosamine1-phosphate => CoA + H+ + N-Acetyl-D-glucosamine1-phosphate  (cytosol)

4. UTP:N-acetyl-alpha-D-glucosamine-1-phosphate uridylyltransferase, EC 2.7.7.23
   UTP + N-Acetyl-D-glucosamine1-phosphate <=> PPi + UDP-N-acetylglucosamine  (cytosol)

5. UDP-N-acetyl-D-glucosamine 2-epimerase, EC 5.1.3.14
   UDP-N-acetylglucosamine <=> UDP-N-acetyl-D-mannosamine  (cytosol)

6. rxn01953, EC 3.1.4.-, 5.1.3.14
   H2O + UDP-N-acetyl-D-mannosamine => UDP + N-Acetyl-D-mannosamine  (cytosol)

7. Phosphoenolpyruvate:UDP-N-acetyl-D-glucosamine, EC 2.5.1.7
   UDP-N-acetylglucosamine + Phosphoenolpyruvate <=> Phosphate + H+ + UDP-N-acetylglucosamine enolpyruvate  (cytosol)

8. UDP-N-acetylmuramate:NADP+ oxidoreductase, EC 1.1.1.158
   NADH + H+ + UDP-N-acetylglucosamine enolpyruvate => NAD + UDP-MurNAc  (cytosol)

9. UDP-N-acetylmuramate:NADP+ oxidoreductase, EC 1.1.1.158
   NADPH + H+ + UDP-N-acetylglucosamine enolpyruvate => NADP + UDP-MurNAc  (cytosol)

10. N-acetylmuramate 6-phosphate hydrolase, EC 4.2.1.126
   H2O + MurNAc 6-phosphate => D-Lactate + N-Acetyl-D-glucosamine 6-phosphate  (cytosol)

11. N-Acetyl-D-glucosamine-6-phosphate amidohydrolase, EC 3.5.1.25
   H2O + N-Acetyl-D-glucosamine 6-phosphate => Acetate + D-Glucosamine phosphate  (cytosol)

Subsystem: Amino sugar and nucleotide sugar metabolism